Pathway: Biosynthesis of various other secondary metabolites - Catellatospora sp. IY07-71
KEGG pathway cati00997
Organism: Catellatospora sp. IY07-71 (Prokaryotes > Bacteria > Actinomycetota > Catellatospora)
Genes are placed on KEGG's reference pathway by orthology. The organism may not use every step.
Class: Metabolism > Biosynthesis of other secondary metabolites

Reactions
D-Ornithine => N5-Citryl-D-ornithine. D-Ornithine + Citrate + ATP <=> N5-Citryl-D-ornithine + AMP + Diphosphate (R12353, EC 6.3.2.58). Catalysed by D-ornithine---citrate ligase: CS0771_66380.
N5-Citryl-D-ornithine => Staphyloferrin A. N5-Citryl-D-ornithine + Citrate + ATP <=> Staphyloferrin A + AMP + Diphosphate (R12354, EC 6.3.2.57). Catalysed by staphyloferrin A synthase: CS0771_66370.
O-Phospho-L-serine => N-[(2S)-2-Amino-2-carboxyethyl]-L-glutamate. O-Phospho-L-serine + L-Glutamate <=> N-[(2S)-2-Amino-2-carboxyethyl]-L-glutamate + Orthophosphate (R11705, EC 2.5.1.140). Catalysed by N-(2-amino-2-carboxyethyl)-L-glutamate synthase: cysM (CS0771_32100).
2-[(L-Alanin-3-ylcarbamoyl)methyl]-2-hydroxybutanedioate => 2-[(2-Aminoethylcarbamoyl)methyl]-2-hydroxybutanedioate. 2-[(L-Alanin-3-ylcarbamoyl)methyl]-2-hydroxybutanedioate <=> 2-[(2-Aminoethylcarbamoyl)methyl]-2-hydroxybutanedioate + CO2 (R12309, EC 4.1.1.117). Catalysed by 2-[(L-alanin-3-ylcarbamoyl)methyl]-2-hydroxybutanedioate decarboxylase: lysA_2 (CS0771_66390).
